One subsystem of EMBL GEMs Afifella marina DSM 2698, a genome-scale metabolic model of Afifella marina DSM 2698: 3 reactions and 5 genes.
The model file names no subsystems; reactions are grouped by the subsystem or pathway that their identifiers have in BiGG, VMH, KEGG or MetaCyc, so a group may be only a fragment of its pathway.

1. Phosphoribosylformylglycinamidine synthase, EC 6.3.5.3
   ATP + N2-Formyl-N1-(5-phospho-D-ribosyl)glycinamide + L-Glutamine + H2O => ADP + 2-(Formamido)-N1-(5-phospho-D-ribosyl)acetamidine + L-Glutamate + 2 H+ + Phosphate  (cytosol)
   Genes: WP_092816304.1 and WP_092816308.1 and WP_092816320.1

2. Phosphoribosylaminoimidazole synthetase, EC 6.3.3.1
   ATP + 2-(Formamido)-N1-(5-phospho-D-ribosyl)acetamidine => ADP + 5-amino-1-(5-phospho-D-ribosyl)imidazole + H+ + Phosphate  (cytosol)
   Genes: WP_092812360.1

3. Uricase, EC 1.7.3.3
   2 H2O + O2 + Urate => Allantoin + CO2 + Hydrogen peroxide  (cytosol)
   Genes: WP_092809008.1

Genes: WP_092812360.1, WP_092816304.1, WP_092816308.1, WP_092816320.1, WP_092809008.1

Subsystem: Nucleotides and nucleic acids